Zeatin biosynthesis in Toxoplasma gondii ME49
Subsystem of Path2Models BMID000000140399, a genome-scale metabolic model of Toxoplasma gondii ME49. It holds 3 reactions and 1 gene.
The model assigns no subsystems; reactions are grouped by the KEGG pathway of their KEGG reaction, so a group may be only a fragment of its pathway. Arrows are two-way because the pipeline did not curate directions.

reaction | equation | compartment | EC | gene rule | PMID
delta2-isopentenyl-diphosphate:tRNA isopentenyltransferase | Dimethylallyl diphosphate + polynucleotide <-> diphosphate(3-) + tRNA containing 6-isopentenyladenosine | intracellular | 2.5.1.75, 2.5.1.8 | TGME49_312520 [TGME49_112520] | -
R08079 | H2O + cis-zeatin riboside monophosphate <-> cis-zeatin riboside + phosphate | intracellular | - | - | -
R08078 | cis-zeatin riboside monophosphate <-> cis-prenyl-tRNA | intracellular | - | - | -